Protein homeostasis > ubiquitin-proteasome system > ubiquitin-fold protein deconjugation > ubiquitin deconjugation > OTU deubiquitinase activities
Musa acuminata, MapMan bin assignment (PLAZA 5.0)

Identifier: 19.2.3.1.2
Parent bin: Protein homeostasis > ubiquitin-proteasome system > ubiquitin-fold protein deconjugation > ubiquitin deconjugation
Child terms with annotated genes: Protein homeostasis > ubiquitin-proteasome system > ubiquitin-fold protein deconjugation > ubiquitin deconjugation > OTU deubiquitinase activities > deubiquitinase (OTU1) (3); Protein homeostasis > ubiquitin-proteasome system > ubiquitin-fold protein deconjugation > ubiquitin deconjugation > OTU deubiquitinase activities > deubiquitinase (OTU2) (1); Protein homeostasis > ubiquitin-proteasome system > ubiquitin-fold protein deconjugation > ubiquitin deconjugation > OTU deubiquitinase activities > deubiquitinase (OTU3-4) (3); Protein homeostasis > ubiquitin-proteasome system > ubiquitin-fold protein deconjugation > ubiquitin deconjugation > OTU deubiquitinase activities > deubiquitinase (OTU5) (2); Protein homeostasis > ubiquitin-proteasome system > ubiquitin-fold protein deconjugation > ubiquitin deconjugation > OTU deubiquitinase activities > deubiquitinase (OTU6-12) (10)

Protein homeostasis > ubiquitin-proteasome system > ubiquitin-fold protein deconjugation > ubiquitin deconjugation > OTU deubiquitinase activities > deubiquitinase (OTU1) (3):
Ma02_g02060, Ma05_g24040, Ma11_g14110

Protein homeostasis > ubiquitin-proteasome system > ubiquitin-fold protein deconjugation > ubiquitin deconjugation > OTU deubiquitinase activities > deubiquitinase (OTU2) (1):
Ma05_g00660

Protein homeostasis > ubiquitin-proteasome system > ubiquitin-fold protein deconjugation > ubiquitin deconjugation > OTU deubiquitinase activities > deubiquitinase (OTU3-4) (3):
Ma05_g26230, Ma06_g16520, Ma06_g01500

Protein homeostasis > ubiquitin-proteasome system > ubiquitin-fold protein deconjugation > ubiquitin deconjugation > OTU deubiquitinase activities > deubiquitinase (OTU5) (2):
Ma08_g06950, Ma11_g24080

Protein homeostasis > ubiquitin-proteasome system > ubiquitin-fold protein deconjugation > ubiquitin deconjugation > OTU deubiquitinase activities > deubiquitinase (OTU6-12) (10):
Ma03_g14140, Ma08_g06790, Ma02_g22290, Ma08_g13020, Ma03_g24800, Ma10_g15820, Ma01_g18150, Ma03_g29590, Ma05_g18060, Ma02_g06160
